TCA cycle, glyoxylate bypass in Spongiibacter IMCC21906

Genome GCF_001010805.1 (Gammaproteobacteria); 2 of 2 orthologous groups present.

- AceA, Isocitrate lyase (COG2224; EC 4.1.3.1): IMCC21906_RS04140 (WP_047011115.1, 532 aa)
- AceB, Malate synthase (COG2225; EC 2.3.3.9): IMCC21906_RS04145 (WP_047011116.1, 724 aa)
